# Vesicle trafficking > exocytic trafficking > Exocyst complex > component SEC15

Organism: Oryza sativa ssp. japonica
Source: MapMan bin assignment (PLAZA 5.0)

Genes assigned to this bin (3):
- LOC4348622 (exocyst complex component SEC15A)
- LOC4331721 (exocyst complex component SEC15A)
- LOC4326480 (exocyst complex component SEC15B)

Identifier: 22.5.1.7
Parent bin: Vesicle trafficking > exocytic trafficking > Exocyst complex
